Arginine biosynthesis - Seohaeicola saemankumensis ac14
KEGG pathway ssak00220
Organism: Seohaeicola saemankumensis ac14
Genes are placed on KEGG's reference pathway by orthology. The organism may not use every step.
Only part of this genome's gene assignments is listed here.
Class: Metabolism > Amino acid metabolism

Ornithine-ammonia cycle (module M00978, partly present):
Step 1: Ammonia => L-Glutamine. Reaction R00253.
Step 2: L-Glutamine => Carbamoyl phosphate. 2 ATP + L-Glutamine + HCO3- + H2O <=> 2 ADP + Orthophosphate + L-Glutamate + Carbamoyl phosphate (R00575, EC 6.3.5.5). Catalysed by carbamoyl-phosphate synthase large subunit: carB (ABWH93_16375); carbamoyl-phosphate synthase small subunit: carA (ABWH93_19270).
Step 3: Carbamoyl phosphate => L-Citrulline. Carbamoyl phosphate + L-Ornithine <=> Orthophosphate + L-Citrulline (R01398, EC 2.1.3.3). Catalysed by ornithine carbamoyltransferase: argF (ABWH93_09145).
Step 4: L-Citrulline => N-(L-Arginino)succinate. Reaction R01954.
Step 5: N-(L-Arginino)succinate => L-Arginine. N-(L-Arginino)succinate <=> Fumarate + L-Arginine (R01086, EC 4.3.2.1). Catalysed by argininosuccinate lyase: argH (ABWH93_08080).
Step 6: L-Arginine => CO2 + Ammonia. Reaction R13308.

Further reactions:
  N-Acetyl-L-glutamate => N-Acetyl-L-glutamate 5-phosphate. ATP + N-Acetyl-L-glutamate <=> ADP + N-Acetyl-L-glutamate 5-phosphate (R02649, EC 2.7.2.8). Catalysed by acetylglutamate kinase: argB (ABWH93_08685).
  N-Acetyl-L-glutamate 5-phosphate => N-Acetyl-L-glutamate 5-semialdehyde. N-Acetyl-L-glutamate 5-semialdehyde + Orthophosphate + NADP+ <=> N-Acetyl-L-glutamate 5-phosphate + NADPH + H+ (R03443, EC 1.2.1.38). Catalysed by N-acetyl-gamma-glutamyl-phosphate reductase: argC (ABWH93_20460).
  L-Glutamine => Ammonia. L-Glutamine + H2O <=> L-Glutamate + Ammonia (R00256, EC 6.3.5.5). Catalysed by carbamoyl-phosphate synthase large subunit: carB; carbamoyl-phosphate synthase small subunit: carA.
  Urea => Ammonia + HCO3-. Urea + 2 H2O <=> HCO3- + 2 Ammonia (R13420, EC 3.5.1.5). Catalysed by urease subunit alpha: ureC (ABWH93_14000).
